# Aminoacyl-tRNA biosynthesis - Micavibrio aeruginosavorus ARL-13
KEGG pathway mai00970
Organism: Micavibrio aeruginosavorus ARL-13 (Prokaryotes > Bacteria > Bdellovibrionota > Micavibrio)
The steps and any description are KEGG's general ones. This genome's genes are matched to them by orthology.
Class: Genetic Information Processing > Translation

## Reactions
  L-Tyrosine => L-Tyrosyl-tRNA(Tyr). ATP + L-Tyrosine + tRNA(Tyr) <=> AMP + Diphosphate + L-Tyrosyl-tRNA(Tyr) (R02918, EC 6.1.1.1). Catalysed by tyrosyl-tRNA synthetase: tyrS (MICA_2065).
  L-Alanine => L-Alanyl-tRNA. ATP + L-Alanine + tRNA(Ala) <=> AMP + Diphosphate + L-Alanyl-tRNA (R03038, EC 6.1.1.7). Catalysed by alanyl-tRNA synthetase: alaS (MICA_1977).
  L-Arginine => L-Arginyl-tRNA(Arg). ATP + L-Arginine + tRNA(Arg) <=> AMP + Diphosphate + L-Arginyl-tRNA(Arg) (R03646, EC 6.1.1.19). Catalysed by arginyl-tRNA synthetase: argS (MICA_381).
  L-Asparaginyl-tRNA(Asn) => L-Aspartyl-tRNA(Asn). L-Asparaginyl-tRNA(Asn) + L-Glutamate + Orthophosphate + ADP <=> L-Aspartyl-tRNA(Asn) + L-Glutamine + ATP + H2O (R04212, EC 6.3.5.6). Catalysed by aspartyl-tRNA(Asn)/glutamyl-tRNA(Gln) amidotransferase subunit A: gatA (MICA_1051); aspartyl-tRNA(Asn)/glutamyl-tRNA(Gln) amidotransferase subunit B: gatB (MICA_1049); aspartyl-tRNA(Asn)/glutamyl-tRNA(Gln) amidotransferase subunit C: gatC (MICA_1052).
  L-Cysteine => L-Cysteinyl-tRNA(Cys). ATP + L-Cysteine + tRNA(Cys) <=> AMP + Diphosphate + L-Cysteinyl-tRNA(Cys) (R03650, EC 6.1.1.16). Catalysed by cysteinyl-tRNA synthetase: cysS (MICA_155).
  Glutaminyl-tRNA => L-Glutamyl-tRNA(Gln). Glutaminyl-tRNA + L-Glutamate + Orthophosphate + ADP <=> L-Glutamyl-tRNA(Gln) + L-Glutamine + ATP + H2O (R03905, EC 6.3.5.7). Catalysed by aspartyl-tRNA(Asn)/glutamyl-tRNA(Gln) amidotransferase subunit A: gatA; aspartyl-tRNA(Asn)/glutamyl-tRNA(Gln) amidotransferase subunit B: gatB; aspartyl-tRNA(Asn)/glutamyl-tRNA(Gln) amidotransferase subunit C: gatC.
  Glycine => Glycyl-tRNA(Gly). ATP + Glycine + tRNA(Gly) <=> AMP + Diphosphate + Glycyl-tRNA(Gly) (R03654, EC 6.1.1.14). Catalysed by glycyl-tRNA synthetase: glyS (MICA_1731).
  L-Histidine => L-Histidyl-tRNA(His). ATP + L-Histidine + tRNA(His) <=> AMP + Diphosphate + L-Histidyl-tRNA(His) (R03655, EC 6.1.1.21). Catalysed by histidyl-tRNA synthetase: MICA_1473.
  L-Isoleucine => L-Isoleucyl-tRNA(Ile). ATP + L-Isoleucine + tRNA(Ile) <=> AMP + Diphosphate + L-Isoleucyl-tRNA(Ile) (R03656, EC 6.1.1.5). Catalysed by isoleucyl-tRNA synthetase: ileS (MICA_2088).
  L-Leucine => L-Leucyl-tRNA. ATP + L-Leucine + tRNA(Leu) <=> AMP + Diphosphate + L-Leucyl-tRNA (R03657, EC 6.1.1.4). Catalysed by leucyl-tRNA synthetase: leuS (MICA_37).
  L-Lysine => L-Lysyl-tRNA. ATP + L-Lysine + tRNA(Lys) <=> AMP + Diphosphate + L-Lysyl-tRNA (R03658, EC 6.1.1.6). Catalysed by lysyl-tRNA synthetase, class II: lysS (MICA_687).
  L-Methionine => L-Methionyl-tRNA. ATP + L-Methionine + tRNA(Met) <=> AMP + Diphosphate + L-Methionyl-tRNA (R03659, EC 6.1.1.10). Catalysed by methionyl-tRNA synthetase: metG (MICA_1267).
  L-Methionyl-tRNA + 10-Formyltetrahydrofolate <=> Tetrahydrofolate + N-Formylmethionyl-tRNA (R03940, EC 2.1.2.9). Catalysed by methionyl-tRNA formyltransferase: fmt (MICA_2405).
  L-Phenylalanine => L-Phenylalanyl-tRNA(Phe). ATP + L-Phenylalanine + tRNA(Phe) <=> AMP + Diphosphate + L-Phenylalanyl-tRNA(Phe) (R03660, EC 6.1.1.20). Catalysed by phenylalanyl-tRNA synthetase alpha chain: pheS (MICA_2240); phenylalanyl-tRNA synthetase beta chain: pheT (MICA_2245).
  L-Proline => L-Prolyl-tRNA(Pro). ATP + L-Proline + tRNA(Pro) <=> AMP + Diphosphate + L-Prolyl-tRNA(Pro) (R03661, EC 6.1.1.15). Catalysed by prolyl-tRNA synthetase: proS (MICA_1345).
  L-Serine => L-Seryl-tRNA(Ser). ATP + L-Serine + tRNA(Ser) <=> AMP + Diphosphate + L-Seryl-tRNA(Ser) (R03662, EC 6.1.1.11). Catalysed by seryl-tRNA synthetase: serS (MICA_825).
  L-Threonine => L-Threonyl-tRNA(Thr). ATP + L-Threonine + tRNA(Thr) <=> AMP + Diphosphate + L-Threonyl-tRNA(Thr) (R03663, EC 6.1.1.3). Catalysed by threonyl-tRNA synthetase: thrS (MICA_116).
  L-Tryptophan => L-Tryptophanyl-tRNA(Trp). ATP + L-Tryptophan + tRNA(Trp) <=> AMP + Diphosphate + L-Tryptophanyl-tRNA(Trp) (R03664, EC 6.1.1.2). Catalysed by tryptophanyl-tRNA synthetase: trpS (MICA_919).
  L-Valine => L-Valyl-tRNA(Val). ATP + L-Valine + tRNA(Val) <=> AMP + Diphosphate + L-Valyl-tRNA(Val) (R03665, EC 6.1.1.9). Catalysed by valyl-tRNA synthetase: valS (MICA_1159).
  L-Aspartate => L-Aspartyl-tRNA(Asp). tRNA(Asp) + L-Aspartate + ATP <=> L-Aspartyl-tRNA(Asp) + Diphosphate + AMP (R05577, EC 6.1.1.12). Catalysed by aspartyl-tRNA synthetase: aspS (MICA_1961).
  L-Glutamate => L-Glutamyl-tRNA(Glu). tRNA(Glu) + L-Glutamate + ATP <=> L-Glutamyl-tRNA(Glu) + Diphosphate + AMP (R05578, EC 6.1.1.17). Catalysed by glutamyl-tRNA synthetase: MICA_1322, MICA_1572.
  L-Serine => L-Seryl-tRNA(Sec). ATP + L-Serine + tRNA(Sec) <=> AMP + Diphosphate + L-Seryl-tRNA(Sec) (R08218, EC 6.1.1.11). Catalysed by seryl-tRNA synthetase: serS.

## Other genes on the map
  MICA_2450: tRNA-Ala [K14218]
  MICA_458: tRNA-Ala [K14218]
  MICA_1144: tRNA-Arg [K14219]
  MICA_1553: tRNA-Arg [K14219]
  MICA_1556: tRNA-Arg [K14219]
  MICA_418: tRNA-Arg [K14219]
  MICA_1154: tRNA-Asn [K14220]
  MICA_1373: tRNA-Asp [K14221]
  MICA_1155: tRNA-Cys [K14222]
  MICA_1984: tRNA-Gln [K14223]
  MICA_1040: tRNA-Glu [K14224]
  MICA_2177: tRNA-Gly [K14225]
  MICA_2321: tRNA-Gly [K14225]
  MICA_954: tRNA-Gly [K14225]
  MICA_1386: tRNA-His [K14226]
  MICA_457: tRNA-Ile [K14227]
  MICA_1384: tRNA-Leu [K14228]
  MICA_162: tRNA-Leu [K14228]
  MICA_1641: tRNA-Leu [K14228]
  MICA_1780: tRNA-Leu [K14228]
  MICA_820: tRNA-Leu [K14228]
  MICA_1625: tRNA-Lys [K14229]
  MICA_1581: tRNA-Met [K14230]
  MICA_2074: tRNA-Met [K14230]
  MICA_462: tRNA-Met [K14230]
  MICA_612: tRNA-Phe [K14231]
  MICA_1002: tRNA-Pro [K14232]
  MICA_1140: tRNA-Pro [K14232]
  MICA_1739: tRNA-Pro [K14232]
  MICA_1046: tRNA-Ser [K14233]
  MICA_1259: tRNA-Ser [K14233]
  MICA_83: tRNA-Ser [K14233]
  MICA_910: tRNA-Ser [K14233]
  MICA_275: tRNA-Thr [K14234]
  MICA_388: tRNA-Thr [K14234]
  MICA_620: tRNA-Thr [K14234]
  MICA_2158: tRNA-Trp [K14235]
  MICA_2224: tRNA-Tyr [K14236]
  MICA_1379: tRNA-Val [K14237]
  MICA_601: tRNA-Val [K14237]
